Organism: Salimicrobium halophilum. Proteins placed by automatic annotation (unreviewed entries).

Sub-pathway: L-histidine from 5-phospho-alpha-D-ribose 1-diphosphate
Step 1 of 9: ATP phosphoribosyltransferase (EC 2.4.2.17). Genes: hisG (SAMN04490247_2511, A0A1G8V5A2)
  1-(5-phospho-beta-D-ribosyl)-ATP + diphosphate = 5-phospho-alpha-D-ribose 1-diphosphate + ATP [RHEA:18473]
Step 3 of 9: phosphoribosyl-AMP cyclohydrolase (EC 3.5.4.19); phosphoribosyl-ATP diphosphatase (EC 3.6.1.31). Genes: hisI (SAMN04490247_2517, A0A1G8V5J6)
  1-(5-phospho-beta-D-ribosyl)-5'-AMP + H2O = 1-(5-phospho-beta-D-ribosyl)-5-[(5-phospho-beta-D-ribosylamino)methylideneamino]imidazole-4-carboxamide [RHEA:20049]
  1-(5-phospho-beta-D-ribosyl)-ATP + H2O = 1-(5-phospho-beta-D-ribosyl)-5'-AMP + diphosphate + H(+) [RHEA:22828]
Step 4 of 9: 1-(5-phosphoribosyl)-5-[(5-phosphoribosylamino)methylideneamino]imidazole-4-carboxamide isomerase (EC 5.3.1.16). Genes: hisA (SAMN04490247_2515, A0A1G8V7J2)
  1-(5-phospho-beta-D-ribosyl)-5-[(5-phospho-beta-D-ribosylamino)methylideneamino]imidazole-4-carboxamide = 5-[(5-phospho-1-deoxy-D-ribulos-1-ylimino)methylamino]-1-(5-phospho-beta-D-ribosyl)imidazole-4-carboxamide [RHEA:15469]
Step 5 of 9: imidazole glycerol-phosphate synthase (EC 4.3.2.10). Genes: hisF (SAMN04490247_2516, A0A1G8V840)
  5-[(5-phospho-1-deoxy-D-ribulos-1-ylimino)methylamino]-1-(5-phospho-beta-D-ribosyl)imidazole-4-carboxamide + L-glutamine = D-erythro-1-(imidazol-4-yl)glycerol 3-phosphate + 5-amino-1-(5-phospho-beta-D-ribosyl)imidazole-4-carboxamide + L-glutamate + H(+) [RHEA:24793]
Step 5 of 9: imidazole glycerol-phosphate synthase (EC 4.3.2.10); glutaminase (EC 3.5.1.2). Genes: hisH (SAMN04490247_2514, A0A1G8V5C4)
  5-[(5-phospho-1-deoxy-D-ribulos-1-ylimino)methylamino]-1-(5-phospho-beta-D-ribosyl)imidazole-4-carboxamide + L-glutamine = D-erythro-1-(imidazol-4-yl)glycerol 3-phosphate + 5-amino-1-(5-phospho-beta-D-ribosyl)imidazole-4-carboxamide + L-glutamate + H(+) [RHEA:24793]
  L-glutamine + H2O = L-glutamate + NH4(+) [RHEA:15889]
Step 6 of 9: imidazoleglycerol-phosphate dehydratase (EC 4.2.1.19). Genes: hisB (SAMN04490247_2513, A0A1G8V5Y0)
  D-erythro-1-(imidazol-4-yl)glycerol 3-phosphate = 3-(imidazol-4-yl)-2-oxopropyl phosphate + H2O [RHEA:11040]
Step 7 of 9: histidinol-phosphate transaminase (EC 2.6.1.9). Genes: hisC (SAMN04490247_0324, A0A1G8Q0I4)
  L-histidinol phosphate + 2-oxoglutarate = 3-(imidazol-4-yl)-2-oxopropyl phosphate + L-glutamate [RHEA:23744]
Step 8 of 9: histidinol-phosphatase (EC 3.1.3.15). Genes: SAMN04490247_2368 (A0A1G8USS8), SAMN04490247_2735 (A0A1G8VIT7)
  L-histidinol phosphate + H2O = L-histidinol + phosphate [RHEA:14465]
Step 9 of 9: histidinol dehydrogenase (EC 1.1.1.23). Genes: hisD (SAMN04490247_2512, A0A1G8V5V8)
  L-histidinol + 2 NAD(+) + H2O = L-histidine + 2 NADH + 3 H(+) [RHEA:20641]

Not placed at a step:
Other members. Genes: hisZ (SAMN04490247_2510, A0A1G8V551)

Pathway: L-histidine biosynthesis (amino-acid biosynthesis) in Salimicrobium halophilum.
